# Protein biosynthesis > translation elongation > eEF5 poly-P/G elongation factor activity > poly-P/G elongation factor (eEF5/eIF5A)

Organism: Cucumis sativus L.
Source: MapMan bin assignment (PLAZA 5.0)

Genes assigned to this bin (4):
- CsaV3_2G032480
- CsaV3_5G033100
- CsaV3_1G028950
- CsaV3_4G036580

Identifier: 17.5.3.1
Parent bin: Protein biosynthesis > translation elongation > eEF5 poly-P/G elongation factor activity
